Organism: Pyrus ussuriensis x Pyrus communis. Proteins placed by automatic annotation (unreviewed entries).

Member: UDP-N-acetylmuramate dehydrogenase (EC 1.3.1.98). Genes: D8674_026592 (A0A5N5I8C2)
  UDP-N-acetyl-alpha-D-muramate + NADP(+) = UDP-N-acetyl-3-O-(1-carboxyvinyl)-alpha-D-glucosamine + NADPH + H(+) [RHEA:12248]
Member: UDP-N-acetylmuramate--L-alanine ligase (EC 6.3.2.8). Genes: D8674_001595 (A0A5N5F6P5)
  UDP-N-acetyl-alpha-D-muramate + L-alanine + ATP = UDP-N-acetyl-alpha-D-muramoyl-L-alanine + ADP + phosphate + H(+) [RHEA:23372]
Other members. Genes: D8674_008916 (A0A5N5HX23)

Pathway: peptidoglycan biosynthesis (cell wall biogenesis) in Pyrus ussuriensis x Pyrus communis.
